L-proline biosynthesis in Anaerohalosphaera lusitana

Class: Amino-acid biosynthesis. Proteins placed by automatic annotation (unreviewed entries).

Sub-pathway: L-glutamate 5-semialdehyde from L-glutamate
Step 1 of 2: glutamate 5-kinase (EC 2.7.2.11). Genes: proB (STSP2_01423, A0A1U9NL81)
  L-glutamate + ATP = L-glutamyl 5-phosphate + ADP [RHEA:14877]
Step 2 of 2: glutamate-5-semialdehyde dehydrogenase (EC 1.2.1.41). Genes: proA (STSP2_01422, A0A1U9NKC0)
  L-glutamate 5-semialdehyde + phosphate + NADP(+) = L-glutamyl 5-phosphate + NADPH + H(+) [RHEA:19541]

Sub-pathway: L-proline from L-glutamate 5-semialdehyde
Step 1 of 1: pyrroline-5-carboxylate reductase (EC 1.5.1.2). Genes: proC (STSP2_00598, A0A1U9NHQ3)
  L-proline + NAD(+) = (S)-1-pyrroline-5-carboxylate + NADH + 2 H(+) [RHEA:14105]
  L-proline + NADP(+) = (S)-1-pyrroline-5-carboxylate + NADPH + 2 H(+) [RHEA:14109]
